Naphthalene degradation - Parathermosynechococcus lividus
KEGG pathway slw00626
Organism: Parathermosynechococcus lividus (Prokaryotes > Bacteria > Cyanobacteriota > Parathermosynechococcus)
Projected from a reference pathway through KEGG orthologs, so not all of it need apply to this organism.
Class: Metabolism > Xenobiotics biodegradation and metabolism

Reactions
  1-Hydroxymethylnaphthalene => 1-Naphthaldehyde. 1-Hydroxymethylnaphthalene + NAD+ <=> 1-Naphthaldehyde + NADH + H+ (R06917, EC 1.1.1.1). Catalysed by acetaldehyde dehydrogenase / alcohol dehydrogenase: BRW62_11895.
  (2-Naphthyl)methanol => 2-Naphthaldehyde. (2-Naphthyl)methanol + NAD+ <=> 2-Naphthaldehyde + NADH + H+ (R06927, EC 1.1.1.1). Catalysed by acetaldehyde dehydrogenase / alcohol dehydrogenase: BRW62_11895.
